Organism: Avicennia marina
Source: MapMan bin assignment (PLAZA 5.0)

Genes assigned to this bin (1):
- MSTRG.8186

MapMan bin: Cytoskeleton organisation > microtubular network > microtubule Tubulin heterodimer formation > gamma-Tubulin Ring Complex (gamma-TuRC) > component GCP2
Identifier: 20.1.2.1.2
Parent bin: Cytoskeleton organisation > microtubular network > microtubule Tubulin heterodimer formation > gamma-Tubulin Ring Complex (gamma-TuRC)
